Gaoshiqia hydrogeniformans Z1-71

Carbohydrate-active enzymes of this genome, by CAZy family (locus or protein name [GenBank protein]).
Taxonomy ID: 3290090
Lineage: cellular organisms; Bacteria; Pseudomonadati; FCB group; Bacteroidota/Chlorobiota group; Bacteroidota; Bacteroidia; Marinilabiliales; Prolixibacteraceae; Gaoshiqia
Glycoside Hydrolases (GH) in 275 proteins; GlycosylTransferases (GT) in 38 proteins; Polysaccharide Lyases (PL) in 13 proteins; Carbohydrate Esterases (CE) in 21 proteins; Carbohydrate-Binding Modules (CBM) in 40 proteins

GH2
  ACOIT5_14235 [XQW71572.1]
  ACOIT5_19895 [XQW72677.1]
  ACOIT5_21820 [XQW73054.1]
  ACOIT5_04315 [XQW74027.1]
  ACOIT5_05645 [XQW74284.1]
  ACOIT5_05785 [XQW74311.1]
  ACOIT5_21040 [XQW72902.1]
  ACOIT5_14875 (GalA) [XQW71696.1]
  ACOIT5_10595 [XQW75260.1]
  ACOIT5_01085 (GalB) [XQW73403.1]
  ACOIT5_13585 [XQW71444.1]
  ACOIT5_20900 [XQW72876.1]
  ACOIT5_17820 [XQW72266.1]
  ACOIT5_14890 [XQW71699.1]
  ACOIT5_14900 [XQW71701.1]
  ACOIT5_01080 [XQW73402.1]
  ACOIT5_20325 [XQW72763.1]
  ACOIT5_14985 (GalB) [XQW71718.1]
  ACOIT5_15365 [XQW71789.1]
  ACOIT5_00925 [XQW73371.1]
  ACOIT5_05255 [XQW74206.1]
GH2+CBM57+CBM97
  ACOIT5_21795 [XQW73049.1]
GH3
  ACOIT5_13765 [XQW71480.1]
  ACOIT5_22265 [XQW73136.1]
  ACOIT5_20725 (Xyl3A) [XQW72842.1]
  ACOIT5_11585 [XQW71057.1]
  ACOIT5_14930 [XQW71707.1]
  ACOIT5_06630 (BglX) [XQW74478.1]
  ACOIT5_15025 [XQW71726.1]
  ACOIT5_11600 [XQW71060.1]
  ACOIT5_05180 [XQW74191.1]
  ACOIT5_21765 (BglX) [XQW73043.1]
  ACOIT5_06260 [XQW74405.1]
GH5
  ACOIT5_01600 [XQW73501.1]
  ACOIT5_14840 [XQW71689.1]
  ACOIT5_13400 [XQW71407.1]
  ACOIT5_20205 [XQW72739.1]
  ACOIT5_04345 [XQW74033.1]
GH5+CBM6
  ACOIT5_06635 [XQW74479.1]
GH5+GH43+CBM91
  ACOIT5_17760 [XQW72254.1]
GH9
  ACOIT5_02230 [XQW73623.1]
GH9+CEnc
  ACOIT5_06270 [XQW74407.1]
GH10
  ACOIT5_17835 [XQW72269.1]
  ACOIT5_07110 [XQW74573.1]
GH13
  ACOIT5_08015 [XQW74750.1]
  ACOIT5_08020 [XQW74751.1]
  ACOIT5_03495 [XQW73867.1]
  ACOIT5_10015 (PulA) [XQW75147.1]
GH15
  ACOIT5_13015 [XQW71333.1]
GH16
  ACOIT5_22240 [XQW73131.1]
  ACOIT5_10200 [XQW75181.1]
  ACOIT5_06645 [XQW74481.1]
  ACOIT5_06640 [XQW74480.1]
  ACOIT5_17060 [XQW72118.1]
GH18
  ACOIT5_03270 [XQW73822.1]
  ACOIT5_12865 [XQW71305.1]
GH20
  ACOIT5_21045 [XQW72903.1]
  ACOIT5_01160 [XQW73416.1]
  ACOIT5_08390 [XQW74824.1]
  ACOIT5_07635 [XQW74676.1]
  ACOIT5_00165 [XQW73226.1]
GH23
  ACOIT5_02760 [XQW73729.1]
  ACOIT5_11395 [XQW71020.1]
GH23+CBM50+CBM50
  ACOIT5_11085 [XQW75356.1]
GH26
  ACOIT5_13335 (fragment) [XQW71394.1]
  ACOIT5_13345 (fragment) [XQW71396.1]
  ACOIT5_13370 [XQW71401.1]
  ACOIT5_05005 [XQW74157.1]
GH27
  ACOIT5_07685 [XQW74686.1]
  ACOIT5_10585 [XQW75258.1]
GH28
  ACOIT5_00820 [XQW73351.1]
  ACOIT5_09545 [XQW75054.1]
  ACOIT5_16275 [XQW71964.1]
  ACOIT5_16640 [XQW72035.1]
  ACOIT5_18815 [XQW72465.1]
  ACOIT5_00825 [XQW73352.1]
  ACOIT5_21925 [XQW73075.1]
  ACOIT5_15920 [XQW71895.1]
  ACOIT5_15265 [XQW71769.1]
  ACOIT5_16295 [XQW71968.1]
  ACOIT5_00830 (fragment) [XQW73353.1]
  ACOIT5_18825 [XQW72467.1]
GH29
  ACOIT5_05235 [XQW74202.1]
  ACOIT5_19830 [XQW72664.1]
  ACOIT5_06345 [XQW74422.1]
  ACOIT5_19850 [XQW72668.1]
  ACOIT5_14855 [XQW71692.1]
  ACOIT5_06340 [XQW74421.1]
  ACOIT5_15045 [XQW71730.1]
  ACOIT5_15030 [XQW71727.1]
  ACOIT5_19085 [XQW72519.1]
  ACOIT5_00840 [XQW73354.1]
  ACOIT5_15010 [XQW71723.1]
  ACOIT5_14895 [XQW71700.1]
  ACOIT5_07735 [XQW74696.1]
  ACOIT5_19640 [XQW72627.1]
GH29+CBM32
  ACOIT5_14885 [XQW71698.1]
GH29+CBMnc
  ACOIT5_05230 [XQW74201.1]
GH30
  ACOIT5_13355 [XQW71398.1]
GH31
  ACOIT5_17810 [XQW72264.1]
  ACOIT5_19835 [XQW72665.1]
  ACOIT5_21790 [XQW73048.1]
  ACOIT5_14925 [XQW71706.1]
GH32
  ACOIT5_07625 [XQW74674.1]
  ACOIT5_07230 [XQW74597.1]
GH33
  ACOIT5_16685 [XQW72044.1]
  ACOIT5_21865 [XQW73063.1]
  ACOIT5_19120 [XQW72526.1]
  ACOIT5_19115 [XQW72525.1]
  ACOIT5_19135 [XQW72529.1]
  ACOIT5_19170 [XQW72536.1]
  ACOIT5_15555 [XQW71825.1]
  ACOIT5_15450 [XQW71805.1]
GH36
  ACOIT5_13685 [XQW71464.1]
  ACOIT5_04720 [XQW74108.1]
GH38
  ACOIT5_22530 [XQW73189.1]
GH39
  ACOIT5_01730 [XQW73526.1]
GH42
  ACOIT5_14870 [XQW71695.1]
  ACOIT5_14920 [XQW71705.1]
GH43
  ACOIT5_10575 [XQW75256.1]
  ACOIT5_14185 [XQW71562.1]
  ACOIT5_01590 [XQW73499.1]
  ACOIT5_19655 [XQW72630.1]
  ACOIT5_09825 [XQW75110.1]
  ACOIT5_17840 [XQW72270.1]
  ACOIT5_04040 [XQW73973.1]
  ACOIT5_20270 (fragment) [XQW72752.1]
  ACOIT5_19825 [XQW72663.1]
  ACOIT5_07115 [XQW74574.1]
  ACOIT5_21885 [XQW73067.1]
  ACOIT5_20260 [XQW72750.1]
  ACOIT5_09795 [XQW75104.1]
  ACOIT5_01585 [XQW73498.1]
  ACOIT5_04055 [XQW73975.1]
  ACOIT5_14195 [XQW71564.1]
GH43+CBM32
  ACOIT5_21760 [XQW73042.1]
GH43+CBM6
  ACOIT5_20705 [XQW72838.1]
  ACOIT5_17815 [XQW72265.1]
GH43+CBM91
  ACOIT5_18835 [XQW72469.1]
  ACOIT5_17770 [XQW72256.1]
  ACOIT5_20295 [XQW72757.1]
  ACOIT5_20685 [XQW72834.1]
  ACOIT5_10580 [XQW75257.1]
  ACOIT5_14945 [XQW71710.1]
  ACOIT5_09360 [XQW75017.1]
  ACOIT5_14865 [XQW71694.1]
  ACOIT5_21390 [XQW72971.1]
  ACOIT5_20690 [XQW72835.1]
  ACOIT5_16285 [XQW71966.1]
GH43+GH43
  ACOIT5_10600 [XQW75261.1]
GH43+GH51
  ACOIT5_10590 [XQW75259.1]
GH50
  ACOIT5_13285 [XQW71385.1]
  ACOIT5_10195 [XQW75180.1]
GH51
  ACOIT5_00050 [XQW73203.1]
  ACOIT5_18130 [XQW72328.1]
  ACOIT5_14860 [XQW71693.1]
  ACOIT5_09305 [XQW75006.1]
GH57
  ACOIT5_03475 [XQW73863.1]
GH63
  ACOIT5_19935 [XQW72685.1]
GH65
  ACOIT5_08010 [XQW74749.1]
GH67
  ACOIT5_07095 [XQW74570.1]
GH73+CBM50
  ACOIT5_12835 [XQW71299.1]
GH76
  ACOIT5_04060 [XQW73976.1]
  ACOIT5_15950 [XQW71900.1]
  ACOIT5_15945 [XQW71899.1]
GH77
  ACOIT5_18310 (MalQ) [XQW72364.1]
GH78
  ACOIT5_01615 [XQW73503.1]
  ACOIT5_22435 [XQW73170.1]
  ACOIT5_01135 [XQW73411.1]
  ACOIT5_13655 [XQW71458.1]
  ACOIT5_01660 [XQW73512.1]
  ACOIT5_01095 [XQW75416.1]
  ACOIT5_01040 [XQW73394.1]
  ACOIT5_18985 [XQW72499.1]
  ACOIT5_01620 [XQW73504.1]
  ACOIT5_13570 [XQW71441.1]
GH88
  ACOIT5_14760 [XQW71673.1]
  ACOIT5_16270 [XQW71963.1]
GH92
  ACOIT5_09370 [XQW75019.1]
  ACOIT5_09440 [XQW75033.1]
  ACOIT5_05680 [XQW74291.1]
  ACOIT5_22525 [XQW73188.1]
  ACOIT5_09380 [XQW75021.1]
  ACOIT5_15550 (fragment) [XQW71824.1]
  ACOIT5_13605 [XQW71448.1]
  ACOIT5_19940 [XQW72686.1]
  ACOIT5_22520 [XQW73187.1]
  ACOIT5_05685 [XQW74292.1]
  ACOIT5_01810 [XQW73542.1]
  ACOIT5_15530 [XQW71821.1]
  ACOIT5_13630 [XQW71453.1]
  ACOIT5_15540 (fragment) [XQW75441.1]
  ACOIT5_05225 (fragment) [XQW74200.1]
  ACOIT5_22150 (fragment) [XQW73114.1]
  ACOIT5_00850 [XQW73356.1]
  ACOIT5_22280 [XQW73139.1]
GH95
  ACOIT5_15015 [XQW71724.1]
  ACOIT5_20695 [XQW72836.1]
  ACOIT5_05770 [XQW74308.1]
  ACOIT5_21800 [XQW73050.1]
  ACOIT5_09505 [XQW75046.1]
GH97
  ACOIT5_16255 [XQW71960.1]
  ACOIT5_22430 [XQW73169.1]
  ACOIT5_07740 (fragment) [XQW75427.1]
  ACOIT5_14845 [XQW71690.1]
  ACOIT5_16250 [XQW71959.1]
  ACOIT5_16260 [XQW71961.1]
  ACOIT5_14935 [XQW71708.1]
  ACOIT5_20680 [XQW72833.1]
GH105
  ACOIT5_07935 [XQW74734.1]
  ACOIT5_13965 [XQW71518.1]
  ACOIT5_09550 [XQW75055.1]
  ACOIT5_05775 [XQW74309.1]
  ACOIT5_09820 [XQW75109.1]
  ACOIT5_14180 [XQW71561.1]
GH106
  ACOIT5_01610 [XQW73502.1]
  ACOIT5_01075 (fragment) [XQW73401.1]
  ACOIT5_07595 [XQW74668.1]
  ACOIT5_00815 [XQW73350.1]
  ACOIT5_05790 [XQW74312.1]
  ACOIT5_22440 [XQW73171.1]
  ACOIT5_22445 [XQW73172.1]
  ACOIT5_01645 [XQW73509.1]
GH109
  ACOIT5_21050 [XQW72904.1]
GH110
  ACOIT5_07680 [XQW74685.1]
  ACOIT5_15005 [XQW71722.1]
GH116
  ACOIT5_09490 [XQW75043.1]
GH117
  ACOIT5_05780 [XQW74310.1]
GH120
  ACOIT5_15055 [XQW71732.1]
  ACOIT5_19860 [XQW72670.1]
  ACOIT5_15060 [XQW71733.1]
GH123
  ACOIT5_13600 [XQW71447.1]
GH125
  ACOIT5_05250 [XQW74205.1]
  ACOIT5_04045 [XQW73974.1]
GH127
  ACOIT5_10605 [XQW75262.1]
  ACOIT5_01035 [XQW73393.1]
GH130
  ACOIT5_13405 [XQW71408.1]
  ACOIT5_22540 [XQW73191.1]
  ACOIT5_14735 [XQW71669.1]
GH133
  ACOIT5_03485 [XQW73865.1]
GH136
  ACOIT5_10190 [XQW75179.1]
GH137
  ACOIT5_13575 [XQW71442.1]
  ACOIT5_01090 [XQW73404.1]
GH138
  ACOIT5_21805 [XQW73051.1]
GH139
  ACOIT5_01070 [XQW73400.1]
GH140
  ACOIT5_04310 [XQW74026.1]
  ACOIT5_21890 [XQW73068.1]
GH141
  ACOIT5_21815 [XQW73053.1]
GH142
  ACOIT5_21875 [XQW73065.1]
GH143
  ACOIT5_21880 [XQW73066.1]
GH144
  ACOIT5_21740 [XQW73038.1]
  ACOIT5_21745 [XQW73039.1]
GH146
  ACOIT5_20700 [XQW72837.1]
  ACOIT5_16290 [XQW71967.1]
GH151
  ACOIT5_13590 [XQW71445.1]
GH154
  ACOIT5_02890 [XQW73755.1]
GH156
  ACOIT5_00810 [XQW73349.1]
GH163
  ACOIT5_15065 [XQW71734.1]
GH171
  ACOIT5_13770 [XQW71481.1]
  ACOIT5_06245 [XQW74402.1]
GH172
  ACOIT5_19855 [XQW72669.1]
  ACOIT5_16655 [XQW72038.1]
GH177
  ACOIT5_05720 [XQW74298.1]
  ACOIT5_07760 [XQW74699.1]
GHnc
  ACOIT5_06375 [XQW74428.1]
  ACOIT5_02390 [XQW73655.1]
  ACOIT5_13640 [XQW71455.1]
  ACOIT5_13295 [XQW71387.1]
GT1
  ACOIT5_11875 (fragment) [XQW71114.1]
GT2
  ACOIT5_04515 [XQW74067.1]
  ACOIT5_02930 [XQW73763.1]
  ACOIT5_20445 [XQW72787.1]
  ACOIT5_07765 [XQW74700.1]
  ACOIT5_21970 [XQW73078.1]
  ACOIT5_01935 [XQW73566.1]
  ACOIT5_21325 [XQW72958.1]
  ACOIT5_10235 [XQW75188.1]
  ACOIT5_07880 [XQW74723.1]
  ACOIT5_02035 [XQW73585.1]
GT4
  ACOIT5_20450 [XQW72788.1]
  ACOIT5_16410 [XQW71990.1]
  ACOIT5_03480 [XQW73864.1]
  ACOIT5_20520 [XQW72802.1]
  ACOIT5_21235 [XQW72940.1]
  ACOIT5_20460 [XQW72790.1]
  ACOIT5_03395 [XQW73847.1]
  ACOIT5_16420 [XQW71992.1]
  ACOIT5_18950 [XQW72492.1]
  ACOIT5_07815 [XQW74710.1]
GT5
  ACOIT5_06675 (fragment) [XQW74487.1]
GT9
  ACOIT5_03320 [XQW73832.1]
GT19
  ACOIT5_13135 (LpxB) [XQW71357.1]
GT20
  ACOIT5_13020 [XQW71334.1]
GT28
  ACOIT5_12310 (MurG) [XQW71199.1]
GT30
  ACOIT5_05465 [XQW74248.1]
GT32
  ACOIT5_20135 [XQW72725.1]
GT35
  ACOIT5_15610 [XQW71836.1]
  ACOIT5_03470 (GlgP) [XQW73862.1]
GT51
  ACOIT5_15670 [XQW71848.1]
  ACOIT5_08195 [XQW74785.1]
  ACOIT5_04835 (PbpC) [XQW74129.1]
GT119
  ACOIT5_12305 [XQW71198.1]
  ACOIT5_11095 (RodA) [XQW75358.1]
GTnc
  ACOIT5_02585 [XQW73694.1]
  ACOIT5_08835 [XQW74912.1]
  ACOIT5_01245 (fragment) [XQW73433.1]
PL1
  ACOIT5_21210 [XQW72935.1]
  ACOIT5_15255 [XQW71767.1]
  ACOIT5_21205 (fragment) [XQW72934.1]
  ACOIT5_10520 [XQW75245.1]
  ACOIT5_14480 [XQW71621.1]
PL10
  ACOIT5_21375 [XQW72968.1]
  ACOIT5_14475 (PelA) [XQW71620.1]
PL12
  ACOIT5_20515 [XQW72801.1]
PL26
  ACOIT5_09535 [XQW75052.1]
PL33
  ACOIT5_02900 [XQW73757.1]
PL40
  ACOIT5_16265 [XQW71962.1]
PLnc
  ACOIT5_06350 [XQW74423.1]
CE2
  ACOIT5_02635 [XQW73704.1]
CE4
  ACOIT5_08280 [XQW74802.1]
CE6
  ACOIT5_14850 [XQW71691.1]
  ACOIT5_20710 [XQW72839.1]
CE7
  ACOIT5_18185 [XQW72339.1]
CE8
  ACOIT5_15925 (fragment) [XQW75443.1]
  ACOIT5_15260 [XQW71768.1]
CE9
  ACOIT5_19205 [XQW72543.1]
  ACOIT5_05055 (NagA) [XQW74167.1]
CE11
  ACOIT5_09960 [XQW75136.1]
CE12
  ACOIT5_18840 [XQW72470.1]
CE15
  ACOIT5_15205 [XQW71759.1]
CE19
  ACOIT5_21860 [XQW73062.1]
  ACOIT5_20275 [XQW72753.1]
  ACOIT5_05040 [XQW74164.1]
CE20
  ACOIT5_22470 [XQW73177.1]
  ACOIT5_06085 [XQW74370.1]
  ACOIT5_14940 [XQW71709.1]
  ACOIT5_07100 [XQW74571.1]
CEnc+GH26
  ACOIT5_13360 [XQW71399.1]
CBM4
  ACOIT5_08025 [XQW74752.1]
CBM13
  ACOIT5_22485 [XQW73180.1]
CBM32
  ACOIT5_16185 [XQW71946.1]
  ACOIT5_07690 [XQW74687.1]
  ACOIT5_07675 [XQW74684.1]
CBM50
  ACOIT5_14595 [XQW71644.1]
CBM50+CBM50+CBM50
  ACOIT5_08470 [XQW74840.1]
CBM50+CBM50+CBM50+CBM50+CBM50
  ACOIT5_19305 [XQW72563.1]
CBM62
  ACOIT5_16215 [XQW71952.1]
CBM66+PL11
  ACOIT5_17095 [XQW72125.1]
CBM67+GH78
  ACOIT5_18970 [XQW72496.1]
  ACOIT5_01130 [XQW73410.1]
CBM98+CBM48+GH13
  ACOIT5_07970 [XQW74741.1]
CBM103+CBM102
  ACOIT5_06625 [XQW74477.1]
CBMnc
  ACOIT5_09375 [XQW75020.1]
CBMnc+GH78
  ACOIT5_22475 [XQW73178.1]